Target: Cenpc
Organism: Rattus norvegicus (translated from human by orthology)
Identifier: E9PSW8

Regulation collected from pathway and interaction resources:
1. Cdk1 (Cyclin-dependent kinase 1) acts on Cenpc [PhosphoSite; PMID 31676716]
2. A0A0G2JSI8 regulates transcription of Cenpc [HTRIdb; PMID 20610535]
3. Foxp3 regulates transcription of Cenpc [HTRIdb; PMID 20554955]
4. Binding partners, no direction known: Cenpa [BioGRID, HINT; PMID 27580032, 19503796, 31353180, 31475439, 35420891]; Daxx [HPRD, SPIKE; PMID 9645950, 17145710]